cytokinins 7-N-glucoside biosynthesis

Organism: Cicer arietinum ICC4958
Source: Carietinum_icc4958Cyc enzyme list, placed on PMN pathways by enzyme name (computationally predicted pathway/genome database)

Identifier: PWY-2881
Synonyms: cytokinins conjugates biosynthesis
Pathway class: Cytokinin Biosynthesis; Metabolic Clusters
Evidence in the reference record: experimental
References: PMID 1534621, 15342621

Summary (from the reference record of this pathway):
Several types of cytokinins conjugation exist which render cytokinins inactive. When plants are subjected to high levels of cytokinin application, the major conjugate that forms is the 7-N-glucoside [PMID 15342621]. In contrast to the O-glucosides, the 7-N- and 9-N-glucosides are resistant to glucosidases [PMID 8235622], and this feature, together with their accimilation in the plant, has led to the suggestion that N-glucosylation is involved in detoxification [PMID 15342621].

Reactions in order:
1. UDP-α-D-glucose + trans-zeatin-O-glucoside => H+ + trans-zeatin-O-glucoside-7-N-glucoside + UDP (EC 2.4.1; RXN-4736)
   enzyme: trans-zeatin-O-glucoside UDP glycosyltransferase, encoded by Ca_15256
2. UDP-α-D-glucose + cis-zeatin => H+ + cis-zeatin-7-N-glucoside + UDP (EC 2.4.1; RXN-4733)
   enzyme: UDP-glucose:cis-zeatin 7-N-glucosyltransferase, encoded by Ca_15256
3. UDP-α-D-glucose + kinetin => H+ + kinetin-7-N-glucoside + UDP (EC 2.4.1; RXN-4731)
   enzyme: UDP-glucose:kinetin 7-N-glucosyltransferase, encoded by Ca_15256
4. UDP-α-D-glucose + benzyladenine => H+ + benzyladenine-7-N-glucoside + UDP (EC 2.4.1; RXN-4729)
   enzyme: UDP-glucose:benzyladenine 7-N-glucosyltransferase, encoded by Ca_15256
5. UDP-α-D-glucose + N6-dimethylallyladenine => H+ + isopentenyladenine-7-N-glucoside + UDP (EC 2.4.1; RXN-4727)
   enzyme: UDP-glucose:isopentenyladenine 7-N-glucosyltransferase, encoded by Ca_15256
6. UDP-α-D-glucose + dihydrozeatin => H+ + dihydrozeatin-7-N-glucose + UDP (EC 2.4.1; RXN-4724)
   no enzyme is linked to this step in the database
7. UDP-α-D-glucose + trans-zeatin => H+ + trans-zeatin-7-N-glucoside + UDP (EC 2.4.1; RXN-4721)
   enzyme: UDP-glucose:trans-zeatin 7-N-glucosyltransferase, encoded by Ca_15256

Genes (1): Ca_15256
